Organism: Actinopolyspora biskrensis. Proteins placed by automatic annotation (unreviewed entries).

Sub-pathway: CDP-diacylglycerol from sn-glycerol 3-phosphate
Step 3 of 3: phosphatidate cytidylyltransferase (EC 2.7.7.41). Genes: FHR84_001237 (A0A852YY62)
  a 1,2-diacyl-sn-glycero-3-phosphate + CTP + H(+) = a CDP-1,2-diacyl-sn-glycerol + diphosphate [RHEA:16229]

Pathway: CDP-diacylglycerol biosynthesis (phospholipid metabolism) in Actinopolyspora biskrensis.
